# Protein biosynthesis > ribosome biogenesis > large ribosomal subunit (LSU) > LSU processome > pre-60S ribosomal subunit nuclear assembly > assembly factor (RPF1)

Organism: Amborella trichopoda
Source: MapMan bin assignment (PLAZA 5.0)

Genes assigned to this bin (1):
- ATR0315G125

Identifier: 17.1.2.2.1.4
Parent bin: Protein biosynthesis > ribosome biogenesis > large ribosomal subunit (LSU) > LSU processome > pre-60S ribosomal subunit nuclear assembly
